A KEGG organism pathway
Organism: Nostocales cyanobacterium HT-58-2 (Prokaryotes > Bacteria > Cyanobacteriota > unclassified Nostocales)
Projected from a reference pathway through KEGG orthologs, so not all of it need apply to this organism.

## Genes
  BZZ01_16280: long-chain fatty acid--CoA ligase [K01897; EC 6.2.1.3]
  BZZ01_30285: long-chain fatty acid--CoA ligase [K01897; EC 6.2.1.3]
  BZZ01_22345: NADH pyrophosphatase [K03426; EC 3.6.1.22]
  BZZ01_21685: alanine--glyoxylate aminotransferase [K00830; EC 2.6.1.44, 2.6.1.45, 2.6.1.51]
  BZZ01_28580: NADP-dependent isocitrate dehydrogenase [K00031; EC 1.1.1.42]
  BZZ01_12205: catalase [K03781; EC 1.11.1.6]
  BZZ01_12905: superoxide dismutase [K04565; EC 1.15.1.1]
  BZZ01_23130: superoxide dismutase [K04564; EC 1.15.1.1]
  BZZ01_30830: superoxide dismutase [K04564; EC 1.15.1.1]

This pathway is Peroxisome - Nostocales cyanobacterium HT-58-2.
KEGG pathway ncn04146
Class: Cellular Processes > Transport and catabolism
